Clade-specific metabolism > Brassicaceae > glucosinolate biosynthesis > methylthioalkylmalate isomerase heterodimer
Oryza alta, MapMan bin assignment (PLAZA 5.0)

Identifier: 30.1.1.3
Parent bin: Clade-specific metabolism > Brassicaceae > glucosinolate biosynthesis
Child terms with annotated genes: Clade-specific metabolism > Brassicaceae > glucosinolate biosynthesis > methylthioalkylmalate isomerase heterodimer > large subunit (2); Clade-specific metabolism > Brassicaceae > glucosinolate biosynthesis > methylthioalkylmalate isomerase heterodimer > small subunit (2)

Clade-specific metabolism > Brassicaceae > glucosinolate biosynthesis > methylthioalkylmalate isomerase heterodimer > large subunit (2):
GWHGAZTO068098, GWHGAZTO016368

Clade-specific metabolism > Brassicaceae > glucosinolate biosynthesis > methylthioalkylmalate isomerase heterodimer > small subunit (2):
- GWHGAZTO071515
- GWHGAZTO019858
